Organism: Plantimonas leprariae. Proteins placed by automatic annotation (unreviewed entries).

Sub-pathway: (S)-tetrahydrodipicolinate from L-aspartate
Step 1 of 4: aspartate kinase (EC 2.7.2.4). Genes: F6X38_19640 (A0A7V7TYD3)
  L-aspartate + ATP = 4-phospho-L-aspartate + ADP [RHEA:23776]
Step 2 of 4: aspartate-semialdehyde dehydrogenase (EC 1.2.1.11). Genes: asd (F6X38_06190, A0A7V7PRR0)
  L-aspartate 4-semialdehyde + phosphate + NADP(+) = 4-phospho-L-aspartate + NADPH + H(+) [RHEA:24284]
Step 3 of 4: 4-hydroxy-tetrahydrodipicolinate synthase (EC 4.3.3.7). Genes: dapA (F6X38_10065, A0A7V7TWZ7)
  L-aspartate 4-semialdehyde + pyruvate = (2S,4S)-4-hydroxy-2,3,4,5-tetrahydrodipicolinate + H2O + H(+) [RHEA:34171]
Step 4 of 4: 4-hydroxy-tetrahydrodipicolinate reductase (EC 1.17.1.8). Genes: dapB (F6X38_17595, A0A7V7PM66)
  (S)-2,3,4,5-tetrahydrodipicolinate + NADP(+) + H2O = (2S,4S)-4-hydroxy-2,3,4,5-tetrahydrodipicolinate + NADPH + H(+) [RHEA:35331]
  (S)-2,3,4,5-tetrahydrodipicolinate + NAD(+) + H2O = (2S,4S)-4-hydroxy-2,3,4,5-tetrahydrodipicolinate + NADH + H(+) [RHEA:35323]

Sub-pathway: LL-2,6-diaminopimelate from (S)-tetrahydrodipicolinate (succinylase route)
Step 1 of 3: 2,3,4,5-tetrahydropyridine-2,6-dicarboxylate N-succinyltransferase (EC 2.3.1.117). Genes: dapD (F6X38_00845, A0A7V7PSY0)
  (S)-2,3,4,5-tetrahydrodipicolinate + succinyl-CoA + H2O = (S)-2-succinylamino-6-oxoheptanedioate + CoA [RHEA:17325]
Step 3 of 3: succinyl-diaminopimelate desuccinylase (EC 3.5.1.18). Genes: dapE (F6X38_00860, A0A7V7PST5)
  N-succinyl-(2S,6S)-2,6-diaminopimelate + H2O = (2S,6S)-2,6-diaminopimelate + succinate [RHEA:22608]

Sub-pathway: DL-2,6-diaminopimelate from LL-2,6-diaminopimelate
Step 1 of 1: diaminopimelate epimerase (EC 5.1.1.7). Genes: dapF (F6X38_04705, A0A7V7PRT3)
  (2S,6S)-2,6-diaminopimelate = meso-2,6-diaminopimelate [RHEA:15393]

Sub-pathway: L-lysine from DL-2,6-diaminopimelate
Step 1 of 1: diaminopimelate decarboxylase (EC 4.1.1.20). Genes: lysA (F6X38_19340, A0A7V7PL66)
  meso-2,6-diaminopimelate + H(+) = L-lysine + CO2 [RHEA:15101]

Pathway: L-lysine biosynthesis via DAP pathway (amino-acid biosynthesis) in Plantimonas leprariae.
